EMBL GEMs Cellvibrio mixtus subsp mixtus J3 8: Nucleotides
Organism: Cellvibrio mixtus subsp mixtus J3 8
3 reactions and 3 genes.
The model file names no subsystems; reactions are grouped by the subsystem or pathway that their identifiers have in BiGG, VMH, KEGG or MetaCyc, so a group may be only a fragment of its pathway.

1. Adenylate kinase (CPK1)
   CMP + CTP ⇌ 2 CDP  (cytosol)
   Genes: WP_039914487.1

2. Adenylate kinase (CYTK2_1)
   CTP + DCMP ⇌ CDP + DCDP  (cytosol)
   Genes: WP_039914487.1

3. Sulfate adenylyltransferase (SADT), EC 2.7.7.4
   ATP + H+ + Sulfate → Adenosine 5'-phosphosulfate + Diphosphate  (cytosol)
   Genes: WP_039913837.1 and WP_039913839.1

Genes: WP_039914487.1, WP_039913837.1, WP_039913839.1